Glycogen biosynthesis in Polaribacter haliotis

Class: Glycan biosynthesis. Proteins placed by automatic annotation (unreviewed entries).

Other members. Genes: glgB (H9I45_06590, A0A7L8AJF9)
